Organism: Chenopodium quinoa
Source: MapMan bin assignment (MapMan store resource 546)

Genes assigned to this bin (2):
- aur62033720-ra
- aur62025154-ra

MapMan bin: Photosynthesis > photophosphorylation > cytochrome b6/f complex > Rieske iron-sulfur component PetC
Identifier: 1.1.2.3
Parent bin: Photosynthesis > photophosphorylation > cytochrome b6/f complex
